Organism: Pseudomonas aeruginosa
Category: Metabolic
Propagated by homology from PW000789

## Summary
There are various ways by which glutamate enters the cytoplasm in E.coli, such as through a glutamate:sodium symporter, glutamate / aspartate : H+ symporter GltP or a glutamate / aspartate ABC transporter. Similarly, there are various ways by which E. coli synthesizes glutamate from L-glutamine or oxoglutaric acid. L-glutamine, introduced into the cytoplasm by glutamine ABC transporter, can either interact with glutaminase resulting in ammonia and L-glutamic acid, or react with oxoglutaric acid, and hydrogen ion through an NADPH driven glutamate synthase resulting in L-glutamic acid. L-glutamic acid is metabolized into L-glutamine by reacting with ammonium through a ATP driven glutamine synthase. L-glutamic acid can also be metabolized into L-aspartic acid by reacting with oxalacetic acid through an aspartate transaminase resulting in an oxoglutaric acid and L-aspartic acid. L-aspartic acid is metabolized into fumaric acid through an aspartate ammonia-lyase. Fumaric acid can be introduced into the cytoplasm through 3 methods: dicarboxylate transporter, C4 dicarboxylate / C4 monocarboxylate transporter DauA, and C4 dicarboxylate / orotate:H+ symporter.

## Steps
1. L-Glutamic acid [Periplasmic Space] + Adenosine triphosphate [Cytosol] + Water [Cytosol] => Adenosine diphosphate [Cytosol] + Phosphate [Cytosol] + Hydrogen Ion [Cytosol] + L-Glutamic acid [Cytosol]; enzyme: glutamate / aspartate ABC transporter (metN1) in Inner Membrane
2. Transport: Sodium [Periplasmic Space] + L-Glutamic acid [Periplasmic Space] => Sodium [Cytosol] + L-Glutamic acid [Cytosol]
3. Transport: Hydrogen Ion [Periplasmic Space] + L-Glutamic acid [Periplasmic Space] => Hydrogen Ion [Cytosol] + L-Glutamic acid [Cytosol]; transporter: C4-dicarboxylate transport protein 1 (dctA1)
4. Adenosine triphosphate + Ammonium + L-Glutamic acid => Phosphate + L-Glutamine + Adenosine diphosphate + Hydrogen Ion; in Cytosol
5. L-Glutamine [Periplasmic Space] + Adenosine triphosphate [Cytosol] + Water [Cytosol] => Adenosine diphosphate [Cytosol] + Phosphate [Cytosol] + Hydrogen Ion [Cytosol] + L-Glutamine [Cytosol]; enzyme: glutamine ABC transporter in Inner Membrane
6. L-Glutamine [Periplasm] + Adenosine triphosphate [Cytosol] + Water [Cytosol] => L-Glutamine [Cytosol] + Adenosine triphosphate [Cytosol] + Hydrogen Ion [Cytosol] + Phosphate [Cytosol]; enzyme: glutamine ABC transporter in Inner Membrane
7. Water + L-Glutamine => L-Glutamic acid + Ammonia; enzyme: glutaminase; EC 3.5.1.2
8. Oxalacetic acid + L-Glutamic acid => L-Aspartic acid + Oxoglutaric acid; enzyme: aspartate transaminase; in Cytosol
9. L-Glutamine + Oxoglutaric acid + Hydrogen Ion + NADPH => 2 L-Glutamic acid + NADP; enzyme: glutamate synthase; in Cytosol
10. L-Glutamic acid + Hydrogen Ion => Carbon dioxide + 4-(Glutamylamino) butanoate; enzyme: glutamate decarboxylase
11. Ammonium + Oxoglutaric acid + Hydrogen Ion + NADPH => L-Glutamic acid + Water + NADP
12. L-Aspartic acid => Ammonium + Fumaric acid; enzyme: aspartate ammonia-lyase
13. Transport: Fumaric acid [Periplasmic Space] => Fumaric acid [Cytosol]
14. Transport: Hydrogen Ion [Periplasmic Space] + Fumaric acid [Periplasmic Space] => Fumaric acid [Cytosol] + Hydrogen Ion [Cytosol]; transporter: C4-dicarboxylate transport protein 1 (dctA1)
15. Transport: Succinic acid [Cytosol] + Fumaric acid [Periplasmic Space] => Fumaric acid [Cytosol] + Succinic acid [Periplasmic Space]; transporter: dicarboxylate transporter

## Regulation
Glutaric acid inhibits (-) glutamate decarboxylase

## Linked pathways
Pyrimidine Metabolism (SMP0000959) via L-Glutamine; TCA Cycle (SMP0000802) via Oxoglutaric acid

## Proteins
Methionine import ATP-binding protein MetN 1 (metN1, Q02ME3); C4-dicarboxylate transport protein 1 (dctA1, Q02UV9); C4-dicarboxylate transport protein 1 (dctA1, A6UXQ5)

## Metabolites
4-(Glutamylamino) butanoate; Adenosine diphosphate; Adenosine triphosphate; Ammonia; Ammonium; Carbon dioxide; Fumaric acid; Glutaric acid; Hydrogen Ion; L-Aspartic acid; L-Glutamic acid; L-Glutamine; NADP; NADPH; Oxalacetic acid; Oxoglutaric acid; Phosphate; Sodium; Succinic acid; Water

Pathway: L-Glutamate Metabolism (SMP0121273, PW122581)